Pathway: Phenylalanine metabolism - Octopus bimaculoides (California two-spot octopus)
KEGG pathway obi00360
Organism: Octopus bimaculoides (California two-spot octopus) (Eukaryotes > Animals > other Protostomes > Mollusks)
Projected from a reference pathway through KEGG orthologs, so not all of it need apply to this organism.
Class: Metabolism > Amino acid metabolism

Reactions
Phenylpyruvate <=> L-Phenylalanine. L-Phenylalanine + 2-Oxoglutarate <=> Phenylpyruvate + L-Glutamate (R00694, EC 2.6.1.1, 2.6.1.5). Catalysed by tyrosine aminotransferase: 106871819; aspartate aminotransferase, cytoplasmic: 106871193; aspartate aminotransferase, mitochondrial: 106871279.
Phenylpyruvate => 2-Hydroxyphenylacetate. Phenylpyruvate + Oxygen <=> 2-Hydroxyphenylacetate + CO2 (R01372, EC 1.13.11.27). Catalysed by 4-hydroxyphenylpyruvate dioxygenase: 106875773.
Phenylpyruvate <=> 2-Hydroxy-3-phenylpropenoate (R01378, EC 5.3.2.1). Catalysed by phenylpyruvate tautomerase: 106879456, 106881859.
L-Phenylalanine => Phenethylamine. L-Phenylalanine <=> Phenethylamine + CO2 (R00699, EC 4.1.1.28). Catalysed by aromatic-L-amino-acid/L-tryptophan decarboxylase: 106872850, 106872852, 106872848.
Phenethylamine <=> Phenylacetaldehyde. Phenethylamine + Oxygen + H2O <=> Phenylacetaldehyde + Ammonia + Hydrogen peroxide (R02613, EC 1.4.3.4). Catalysed by monoamine oxidase: 106869901, 106875270, 106881277.
L-Phenylalanine => L-Tyrosine. Tetrahydrobiopterin + L-Phenylalanine + Oxygen <=> Dihydrobiopterin + L-Tyrosine + H2O (R01795, EC 1.14.16.1). Catalysed by phenylalanine-4-hydroxylase: 106880309.
